Pathway: Sulfur relay system - Caloranaerobacter azorensis
KEGG pathway cazo04122
Organism: Caloranaerobacter azorensis (Prokaryotes > Bacteria > other Bacillota > Caloranaerobacter)
Derived from the reference map by orthology, which does not show that the pathway is active here.
Class: Genetic Information Processing > Folding, sorting and degradation

Ubiquitin and ubiquitin-like proteins (Ubls) are signalling messengers that control many cellular functions, such as cell proliferation, apoptosis, and DNA repair. It is suggested that Ub-protein modification evolved from prokaryotic sulfurtransfer systems. Molybdenum cofactor (Moco) and thiamin are sulfur-containing cofactors whose biosynthesis includes a key sulfur transfer step that uses unique sulfur carrier proteins, MoaD and ThiS. Ubiquitin, MoaD, and ThiS are all structurally related proteins whose C-termini are activated through adenylation by homologous E1-like enzymes. s2T biosynthesis may share similar chemistry with Moco and thiamin synthesis. In Saccharomyces cerevisiae, Urm1 and Uba4 function as part of a ubl protein conjugation system, though they have sequence homology to bacterial sulfur-transfer enzymes and the ability to function in sulfur transfer.

## Interactions and regulation (reference wiring, genes placed by orthology)
  nifS activates G3A45_08400 [tusA].
  nifS activates thiI.
  thiI binds thiF.
  thiS activates thiF.

## Genes
  nifS (G3A45_03750): cysteine desulfurase NifS [K04487; EC 2.8.1.7]
  G3A45_08400: preprotein translocase subunit TatB [K04085; EC 2.8.1.-]
  mnmA (G3A45_03740): tRNA 2-thiouridine(34) synthase MnmA [K00566; EC 2.8.1.13]
  thiI (G3A45_00285): tRNA 4-thiouridine(8) synthase ThiI [K03151; EC 2.8.1.4]
  thiS (G3A45_00575): sulfur carrier protein ThiS [K03154]
  thiF (G3A45_00580): sulfur carrier protein ThiS adenylyltransferase ThiF [K03148; EC 2.7.7.73]
